# Solute transport > porins > outer membrane porin (OEP40)

Organism: Dioscorea dumetorum
Source: MapMan bin assignment (PLAZA 5.0)

Genes assigned to this bin (3):
- DDU613G0708
- DDU359G0018
- DDU888G0041

Identifier: 24.4.6
Parent bin: Solute transport > porins
